A KEGG organism pathway
Organism: Seohaeicola sp. tig00000074 (Prokaryotes > Bacteria > Alphaproteobacteria > Seohaeicola)
Derived from the reference map by orthology, which does not show that the pathway is active here.
Only part of this genome's gene assignments is listed here.

Genes
  dnaK (ACMUJL_11880): molecular chaperone DnaK [K04043]
  groL (ACMUJL_15275): chaperonin GroEL [K04077; EC 5.6.1.7]
  ACMUJL_15140: gamma-glutamylcyclotransferase [K07232; EC 4.3.2.7]

This pathway is Integrated stress response (ISR) signaling pathway - Seohaeicola sp. tig00000074.
KEGG pathway seoh04156
Class: Cellular Processes > Cell growth and death
